A KEGG organism pathway
Organism: Brevundimonas goettingensis (Prokaryotes > Bacteria > Alphaproteobacteria > Brevundimonas)
Derived from the reference map by orthology, which does not show that the pathway is active here.

Genes:
* IFJ75_03765: TolC family outer membrane protein [K12340]
* secD (IFJ75_10700): protein translocase subunit SecD [K03072]
* secF (IFJ75_10695): protein translocase subunit SecF [K03074]
* secE (IFJ75_05945): preprotein translocase subunit SecE [K03073]
* secG (IFJ75_06855): preprotein translocase subunit SecG [K03075]
* secY (IFJ75_02060): preprotein translocase subunit SecY [K03076]
* yajC (IFJ75_10705): preprotein translocase subunit YajC [K03210]
* yidC (IFJ75_18740): membrane protein insertase YidC [K03217]
* ftsY (IFJ75_17425): signal recognition particle-docking protein FtsY [K03110]
* secB (IFJ75_17155): protein-export chaperone SecB [K03071]
* ffh (IFJ75_18800): signal recognition particle protein [K03106; EC 3.6.5.4]
* IFJ75_07140: twin-arginine translocase TatA/TatE family subunit [K03116]
* tatB (IFJ75_07135): twin-arginine translocase subunit TatB [K03117]
* tatC (IFJ75_07130): twin-arginine translocase subunit TatC [K03118]
* IFJ75_04480: lytic transglycosylase domain-containing protein [K03194]
* IFJ75_04475: TrbC/VIRB2 family protein [K03197]
* IFJ75_04465: type IV secretion system protein VirB3 [K03198]
* IFJ75_04455: type IV secretion system protein [K03200]
* IFJ75_04430: TrbG/VirB9 family P-type conjugative transfer protein [K03204]
* IFJ75_04445: type IV secretion system protein [K03201]
* IFJ75_04435: virB8 family protein [K03203]
* virB10 (IFJ75_04425): type IV secretion system protein VirB10 [K03195]
* IFJ75_04460: VirB4 family type IV secretion/conjugal transfer ATPase [K03199; EC 7.4.2.8]
* virB11 (IFJ75_04420): P-type DNA transfer ATPase VirB11 [K03196; EC 7.4.2.8]
* IFJ75_04415: type IV secretory system conjugative DNA transfer family protein [K03205; EC 7.4.2.8]

Name of this pathway: Bacterial secretion system - Brevundimonas goettingensis
KEGG pathway bgoe03070
Class: Environmental Information Processing > Membrane transport
